Organism: Catalinimonas niigatensis NBRC 109829, genome GCF_030506285.1 (Bacteroidota); 3 of 12 orthologous groups of one pathway present.

- RlmL, 23S rRNA G2445 N2-methylase RlmL (COG0116; EC 2.1.1.173): PZB72_RS25020 (WP_302251717.1, 392 aa)
- RlmN, 23S rRNA A2503 and tRNA A37 adenine C2-methylase RlmN (COG0820; EC 2.1.1.192): PZB72_RS14595 (WP_302256868.1, 351 aa)
- RluA, 23S rRNA- or tRNA-specific pseudouridine synthase RluA (COG0564; EC 5.4.99.28;EC 5.4.99.29): PZB72_RS16270 (WP_302249143.1, 345 aa), PZB72_RS17250 (WP_302249352.1, 228 aa), PZB72_RS20370 (WP_302250168.1, 251 aa), PZB72_RS28150 (WP_302252807.1, 229 aa)
Not found in this genome: RlmE (COG0293), RlmF (COG3129), RlmH (COG1576), RlmJ (COG2961), RlmK (COG1092), RlmM (COG2933), RlhA (COG0826), MrnC (COG1939), YhaM (COG3481)

Pathway or system: 23S rRNA modification.
